Organism: Mus musculus (translated from human by orthology)

Regulation collected from pathway and interaction resources:
- Cdk4 (Cyclin-dependent kinase 4) activates [this gene product] [PhosphoSite, SIGNOR; PMID 32662822]
- Cdk6 (Cyclin-dependent kinase 6) activates [this gene product] [PhosphoSite, SIGNOR; PMID 32662822]
- Signalling regulators without a cited paper, each activates [this gene product]: Mafb, Stk11 [Wang]
- Ar (Androgen receptor) regulates transcription of [this gene product] [HTRIdb; PMID 20610535]
- E2f3 induces transcription of [this gene product] [TRRUST, DoRothEA confidence D; PMID 12748276]
- Phosphorylation at Ser320 by Mtor [PhosphoSite, REACH; PMID 32662822, 34769510]
- Phosphorylation at Ser565 by Akt1 [PhosphoSite]
- Binding partners, no direction known: E2f3 [HPRD, Lit-BM-17, Wang; PMID 12748276]; Mitf [BioGRID, HINT, HPRD; PMID 11818452, 15507434, 33961781, 11930005]; Smad3 [HINT, HPRD, Wang; PMID 10557285, 12551947, 10973944]; Smad4 [HINT, HPRD, Wang; PMID 10557285, 12551947]; [this gene product] [HINT, HPRD; PMID 2044953, 34225079]; Tfeb [HINT, HPRD; PMID 26496610, 33961781, 9806910]

Target: Tfe3
Identifier: Q64092
Protein name: Transcription factor E3